A KEGG organism pathway
Organism: Brucella melitensis bv. 1 16M (Prokaryotes > Bacteria > Alphaproteobacteria > Brucella)
The steps and any description are KEGG's general ones. This genome's genes are matched to them by orthology.

Reaction sequence 1 (genes listed for only part of it)
Step 1: D-Glucose 1-phosphate => dTDP-glucose. Reaction R02328. No gene is listed for this step.
Step 2: dTDP-glucose => dTDP-4-oxo-6-deoxy-D-glucose. dTDP-glucose <=> dTDP-4-oxo-6-deoxy-D-glucose + H2O (R06513, EC 4.2.1.46). Catalysed by dTDP-glucose 4,6-dehydratase: BMEII0440.
Step 3: dTDP-4-oxo-6-deoxy-D-glucose <=> dTDP-4-dehydro-beta-L-rhamnose (R06514, EC 5.1.3.13). Catalysed by dTDP-4-dehydrorhamnose 3,5-epimerase: BMEII0830.
Step 4: dTDP-4-dehydro-beta-L-rhamnose => dTDP-6-deoxy-beta-L-talose. Reaction R10190 or R02776. No gene is listed for this step.

This pathway is Polyketide sugar unit biosynthesis - Brucella melitensis bv. 1 16M.
KEGG pathway bme00523
Class: Metabolism > Metabolism of terpenoids and polyketides
